Organism: Musa acuminata
Source: MapMan bin assignment (PLAZA 5.0)

Genes assigned to this bin (1):
- Ma01_g02210

MapMan bin: Carbohydrate metabolism > sucrose metabolism > translocation > sucrose transporter
Identifier: 3.1.3.1
Parent bin: Carbohydrate metabolism > sucrose metabolism > translocation
